UDP-alpha-D-glucuronate biosynthesis in Amphibacillus xylanus NBRC 15112

Class: Nucleotide-sugar biosynthesis. Proteins placed by automatic annotation (unreviewed entries).

Sub-pathway: UDP-alpha-D-glucuronate from UDP-alpha-D-glucose
Step 1 of 1: UDP-glucose 6-dehydrogenase (EC 1.1.1.22). Genes: ugd (AXY_19870, K0J008), ugd (AXY_19740, K0J5D0)
  UDP-alpha-D-glucose + 2 NAD(+) + H2O = UDP-alpha-D-glucuronate + 2 NADH + 3 H(+) [RHEA:23596]
